Organism: Achromobacter aloeverae. Proteins placed by automatic annotation (unreviewed entries).

Member: D-alanine--D-alanine ligase (EC 6.3.2.4). Genes: ddl (C7R54_14140, A0A4Q1HI00)
  2 D-alanine + ATP = D-alanyl-D-alanine + ADP + phosphate + H(+) [RHEA:11224]
Member: UDP-N-acetylmuramate dehydrogenase (EC 1.3.1.98). Genes: murB (C7R54_19815, A0A4Q1HFU9)
  UDP-N-acetyl-alpha-D-muramate + NADP(+) = UDP-N-acetyl-3-O-(1-carboxyvinyl)-alpha-D-glucosamine + NADPH + H(+) [RHEA:12248]
Member: glutamate racemase (EC 5.1.1.3). Genes: murI (C7R54_17645, A0A4Q1HH95)
  L-glutamate = D-glutamate [RHEA:12813]
Member: UDP-N-acetylmuramoyl-L-alanine--D-glutamate ligase (EC 6.3.2.9). Genes: murD (C7R54_14120, A0A4Q1HKD6)
  UDP-N-acetyl-alpha-D-muramoyl-L-alanine + D-glutamate + ATP = UDP-N-acetyl-alpha-D-muramoyl-L-alanyl-D-glutamate + ADP + phosphate + H(+) [RHEA:16429]
Member: UDP-N-acetylmuramate--L-alanine ligase (EC 6.3.2.8). Genes: murC (C7R54_14135, A0A4Q1HHT9)
  UDP-N-acetyl-alpha-D-muramate + L-alanine + ATP = UDP-N-acetyl-alpha-D-muramoyl-L-alanine + ADP + phosphate + H(+) [RHEA:23372]
Member: UDP-N-acetylmuramoyl-L-alanyl-D-glutamate--2,6-diaminopimelate ligase (EC 6.3.2.13); UDP-N-acetylmuramoyl-tripeptide--D-alanyl-D-alanine ligase (EC 6.3.2.10). Genes: murF (C7R54_14110, A0A4Q1HJ62)
  UDP-N-acetyl-alpha-D-muramoyl-L-alanyl-D-glutamate + meso-2,6-diaminopimelate + ATP = UDP-N-acetyl-alpha-D-muramoyl-L-alanyl-gamma-D-glutamyl-meso-2,6-diaminopimelate + ADP + phosphate + H(+) [RHEA:23676]
  D-alanyl-D-alanine + UDP-N-acetyl-alpha-D-muramoyl-L-alanyl-gamma-D-glutamyl-meso-2,6-diaminopimelate + ATP = UDP-N-acetyl-alpha-D-muramoyl-L-alanyl-gamma-D-glutamyl-meso-2,6-diaminopimeloyl-D-alanyl-D-alanine + ADP + phosphate + H(+) [RHEA:28374]
Member: peptidoglycan glycosyltransferase (EC 2.4.99.28). Genes: mrdB (C7R54_24940, A0A4Q1HE71), mtgA (C7R54_24715, A0A4Q1HEH2), C7R54_17465 (A0A4Q1HHA6), ftsW (C7R54_14125, A0A4Q1HJF5), pbpC (C7R54_07665, A0A4Q1HKV6), C7R54_03120 (A0A4Q1HQC3)
  [GlcNAc-(1->4)-Mur2Ac(oyl-L-Ala-gamma-D-Glu-L-Lys-D-Ala-D-Ala)](n)-di-trans,octa-cis-undecaprenyl diphosphate + beta-D-GlcNAc-(1->4)-Mur2Ac(oyl-L-Ala-gamma-D-Glu-L-Lys-D-Ala-D-Ala)-di-trans,octa-cis-undecaprenyl diphosphate = [GlcNAc-(1->4)-Mur2Ac(oyl-L-Ala-gamma-D-Glu-L-Lys-D-Ala-D-Ala)](n+1)-di-trans,octa-cis-undecaprenyl diphosphate + di-trans,octa-cis-undecaprenyl diphosphate + H(+) [RHEA:23708]
Member: phospho-N-acetylmuramoyl-pentapeptide-transferase (EC 2.7.8.13). Genes: mraY (C7R54_14115, A0A4Q1HHP9)
  UDP-N-acetyl-alpha-D-muramoyl-L-alanyl-gamma-D-glutamyl-meso-2,6-diaminopimeloyl-D-alanyl-D-alanine + di-trans,octa-cis-undecaprenyl phosphate = di-trans,octa-cis-undecaprenyl diphospho-N-acetyl-alpha-D-muramoyl-L-alanyl-D-glutamyl-meso-2,6-diaminopimeloyl-D-alanyl-D-alanine + UMP [RHEA:28386]
Member: undecaprenyldiphospho-muramoylpentapeptide beta-N-acetylglucosaminyltransferase (EC 2.4.1.227). Genes: murG (C7R54_14130, A0A4Q1HI68)
  di-trans,octa-cis-undecaprenyl diphospho-N-acetyl-alpha-D-muramoyl-L-alanyl-D-glutamyl-meso-2,6-diaminopimeloyl-D-alanyl-D-alanine + UDP-N-acetyl-alpha-D-glucosamine = di-trans,octa-cis-undecaprenyl diphospho-[N-acetyl-alpha-D-glucosaminyl-(1->4)]-N-acetyl-alpha-D-muramoyl-L-alanyl-D-glutamyl-meso-2,6-diaminopimeloyl-D-alanyl-D-alanine + UDP + H(+) [RHEA:31227]
Other members. Genes: ftsI (C7R54_14105, A0A4Q1HHP0), C7R54_17955 (A0A4Q1HIT2), mviN (C7R54_07585, A0A4Q1HKV0), C7R54_04235 (A0A4Q1HPI0)

Pathway: peptidoglycan biosynthesis (cell wall biogenesis) in Achromobacter aloeverae.
